Pathway: Novobiocin biosynthesis - Paradevosia tibetensis
KEGG pathway yti00401
Organism: Paradevosia tibetensis (Prokaryotes > Bacteria > Alphaproteobacteria > Paradevosia)
Genes are placed on KEGG's reference pathway by orthology. The organism may not use every step.
Class: Metabolism > Biosynthesis of other secondary metabolites

Reactions
  L-Tyrosine <=> 3-(4-Hydroxyphenyl)pyruvate. L-Tyrosine + 2-Oxoglutarate <=> 3-(4-Hydroxyphenyl)pyruvate + L-Glutamate (R00734, EC 2.6.1.1, 2.6.1.9). Catalysed by aspartate aminotransferase: FNA67_15765, FNA67_03125; aspartate aminotransferase: FNA67_00250, FNA67_04545; histidinol-phosphate aminotransferase: FNA67_20235, FNA67_14460.
  Prephenate => 3-(4-Hydroxyphenyl)pyruvate. Prephenate + NAD+ <=> 3-(4-Hydroxyphenyl)pyruvate + CO2 + NADH + H+ (R01728, EC 1.3.1.12). Catalysed by cyclohexadieny/prephenate dehydrogenase: FNA67_20240.
